Nme3
Organism: Mus musculus (translated from human by orthology)
Identifier: Q9WV85
Protein name: Nucleoside diphosphate kinase C

Regulation collected from pathway and interaction resources:
Binding partners, no direction known: Nme1 [HINT, HPRD, IntAct, SPIKE; PMID 33961781, 11042679, 16189514, 25416956, 31515488, 16713569]; Nme2 [HINT, HPRD, Lit-BM-17, SPIKE; PMID 33961781, 11042679, 16169070, 16713569]; Nme3 [HINT, HPRD; PMID 11042679]; Sgta [HPRD, HuRI, IntAct, SPIKE; PMID 16189514, 25416956, 32296183, 16713569]; Ubqln1 [HuRI, IntAct; PMID 25416956, 32296183]; Ubqln4 [HPRD, SPIKE; PMID 16713569]